NADH dehydrogenase in Dietzia timorensis ID05-A0528

Genome GCF_001659785.1 (Actinomycetota); 1 of 15 orthologous groups present.

- NuoL, Membrane H+-translocase/NADH:ubiquinone oxidoreductase subunit 5 (chain L)/Multisubunit Na+/H+ antiporter, MnhA subunit (COG1009; EC 7.1.1.2): BJL86_RS02530 (WP_067475122.1, 973 aa), BJL86_RS13900 (WP_083657650.1, 1028 aa)
Not found in this genome: NuoB (COG0377), NuoD (COG0649), NuoK (COG0713), NuoA (COG0838), NuoJ (COG0839), NuoC (COG0852), NuoH (COG1005), NuoN (COG1007), NuoM (COG1008), NuoG (COG1034), NuoI (COG1143), NuoF (COG1894), NuoE (COG1905), NDUFA12 (COG3761)
